A KEGG organism pathway
Organism: Neisseria zalophi (Prokaryotes > Bacteria > Betaproteobacteria > Neisseria)
Projected from a reference pathway through KEGG orthologs, so not all of it need apply to this organism.
Only part of this genome's gene assignments is listed here.

[Reaction sequence 1 (genes listed for only part of it)]
Step 1: UDP-N-acetyl-alpha-D-glucosamine => UDP-3-O-(3-hydroxytetradecanoyl)-N-acetylglucosamine. (3R)-3-Hydroxytetradecanoyl-[acyl-carrier protein] + UDP-N-acetyl-alpha-D-glucosamine <=> Acyl-carrier protein + UDP-3-O-(3-hydroxytetradecanoyl)-N-acetylglucosamine (R04567, EC 2.3.1.129). Catalysed by UDP-N-acetylglucosamine acyltransferase: D0T92_02040.
Step 2: UDP-3-O-(3-hydroxytetradecanoyl)-N-acetylglucosamine => UDP-3-O-(3-hydroxytetradecanoyl)-D-glucosamine. UDP-3-O-(3-hydroxytetradecanoyl)-N-acetylglucosamine + H2O <=> UDP-3-O-(3-hydroxytetradecanoyl)-D-glucosamine + Acetate (R04587, EC 3.5.1.108). Catalysed by UDP-3-O-[3-hydroxymyristoyl] N-acetylglucosamine deacetylase: D0T92_01265.
Step 3: UDP-3-O-(3-hydroxytetradecanoyl)-D-glucosamine => UDP-2,3-bis(3-hydroxytetradecanoyl)glucosamine. UDP-3-O-(3-hydroxytetradecanoyl)-D-glucosamine + (3R)-3-Hydroxytetradecanoyl-[acyl-carrier protein] <=> UDP-2,3-bis(3-hydroxytetradecanoyl)glucosamine + Acyl-carrier protein (R04550, EC 2.3.1.191). Catalysed by UDP-3-O-[3-hydroxymyristoyl] glucosamine N-acyltransferase: lpxD (D0T92_02030).
Step 4: UDP-2,3-bis(3-hydroxytetradecanoyl)glucosamine => Lipid X. UDP-2,3-bis(3-hydroxytetradecanoyl)glucosamine + H2O <=> UMP + Lipid X (R04549, EC 3.6.1.54). Catalysed by UDP-2,3-diacylglucosamine hydrolase: D0T92_09445.
Step 5: UDP-2,3-bis(3-hydroxytetradecanoyl)glucosamine + Lipid X => Lipid A disaccharide. UDP-2,3-bis(3-hydroxytetradecanoyl)glucosamine + Lipid X <=> UDP + Lipid A disaccharide (R04606, EC 2.4.1.182). Catalysed by lipid-A-disaccharide synthase: D0T92_02195.
Step 6: Lipid A disaccharide => 2,3,2'3'-Tetrakis(3-hydroxytetradecanoyl)-D-glucosaminyl-1,6-beta-D-glucosamine 1,4'-bisphosphate. ATP + Lipid A disaccharide <=> ADP + 2,3,2'3'-Tetrakis(3-hydroxytetradecanoyl)-D-glucosaminyl-1,6-beta-D-glucosamine 1,4'-bisphosphate (R04657, EC 2.7.1.130). Catalysed by tetraacyldisaccharide 4'-kinase: D0T92_10390.
Step 7: 2,3,2'3'-Tetrakis(3-hydroxytetradecanoyl)-D-glucosaminyl-1,6-beta-D-glucosamine 1,4'-bisphosphate => 3-Deoxy-D-manno-octulosonyl-lipid IV(A). 2,3,2'3'-Tetrakis(3-hydroxytetradecanoyl)-D-glucosaminyl-1,6-beta-D-glucosamine 1,4'-bisphosphate + CMP-3-deoxy-D-manno-octulosonate <=> 3-Deoxy-D-manno-octulosonyl-lipid IV(A) + CMP (R04658, EC 2.4.99.12). Catalysed by 3-deoxy-D-manno-octulosonic-acid transferase: D0T92_01055.
Step 8: 3-Deoxy-D-manno-octulosonyl-lipid IV(A) => KDO2-lipid IVA. 3-Deoxy-D-manno-octulosonyl-lipid IV(A) + CMP-3-deoxy-D-manno-octulosonate <=> KDO2-lipid IVA + CMP (R05074, EC 2.4.99.13). Catalysed by 3-deoxy-D-manno-octulosonic-acid transferase: D0T92_01055.
Step 9: KDO2-lipid IVA => Lauroyl-KDO2-lipid IV(A). Dodecanoyl-[acyl-carrier protein] + KDO2-lipid IVA <=> Lauroyl-KDO2-lipid IV(A) + Acyl-carrier protein (R05146, EC 2.3.1.241). Catalysed by Kdo2-lipid IVA lauroyltransferase/acyltransferase: D0T92_01070, D0T92_02560.
Step 10: Lauroyl-KDO2-lipid IV(A) => KDO2-lipid A. Reaction R05075.

[Further reactions]
- Octadecanoyl-[acyl-carrier protein] + H. pylori KDO2-lipid IVA <=> Stearoyl-KDO2-lipid IVA + Acyl-carrier protein (R12193, EC 2.3.1.-). Catalysed by Kdo2-lipid IVA lauroyltransferase/acyltransferase: D0T92_01070, D0T92_02560.
- 3-Deoxy-D-manno-octulosonyl-lipid IV(A) + CMP-3-deoxy-D-manno-octulosonate <=> Di[3-deoxy-D-manno-octulosonyl]-lipid IV(A) + CMP (R06285, EC 2.4.99.13). Catalysed by 3-deoxy-D-manno-octulosonic-acid transferase: D0T92_01055.

[Other genes on the map]
- waaC (D0T92_01175): lipopolysaccharide heptosyltransferase I [K02841; EC 2.4.99.23]
- waaF (D0T92_08140): lipopolysaccharide heptosyltransferase II [K02843; EC 2.4.99.24]
- rfaQ (D0T92_02565): putative lipopolysaccharide heptosyltransferase III [K02849; EC 2.4.99.25]

This pathway is Lipopolysaccharide biosynthesis - Neisseria zalophi.
KEGG pathway nzl00540
Class: Metabolism > Glycan biosynthesis and metabolism
